Galactose metabolism - Dactylosporangium roseum
KEGG pathway dros00052
Organism: Dactylosporangium roseum (Prokaryotes > Bacteria > Actinomycetota > Dactylosporangium)
Genes are placed on KEGG's reference pathway by orthology. The organism may not use every step.
Only part of this genome's gene assignments is listed here.
Class: Metabolism > Carbohydrate metabolism

## Galactose degradation, Leloir pathway, galactose => alpha-D-glucose-1P (module M00632, complete in this genome)
1. D-Galactose <=> alpha-D-Galactose (R10619, EC 5.1.3.3). Catalysed by aldose 1-epimerase: Drose_35430.
2. alpha-D-Galactose => alpha-D-Galactose 1-phosphate. ATP + alpha-D-Galactose <=> ADP + alpha-D-Galactose 1-phosphate (R01092, EC 2.7.1.6). Catalysed by galactokinase: galK (Drose_30490).
3. alpha-D-Galactose 1-phosphate + UDP-glucose <=> UDP-alpha-D-galactose + D-Glucose 1-phosphate. UDP-glucose + alpha-D-Galactose 1-phosphate <=> D-Glucose 1-phosphate + UDP-alpha-D-galactose (R00955, EC 2.7.7.12). Catalysed by UDPglucose--hexose-1-phosphate uridylyltransferase: galT (Drose_30485).
4. UDP-alpha-D-galactose <=> UDP-glucose. UDP-glucose <=> UDP-alpha-D-galactose (R00291, EC 5.1.3.2). Catalysed by UDP-glucose 4-epimerase: Drose_02050.

## Further reactions
  D-Tagatose 6-phosphate <=> D-Tagatose 1,6-bisphosphate. D-Tagatose 6-phosphate + ATP <=> D-Tagatose 1,6-bisphosphate + ADP (R03236, EC 2.7.1.11). Catalysed by ATP-dependent phosphofructokinase / diphosphate-dependent phosphofructokinase: Drose_29725.
  Lactose => alpha-D-Glucose + D-Galactose. Lactose + H2O <=> alpha-D-Glucose + D-Galactose (R01678, EC 3.2.1.23). Catalysed by beta-galactosidase: Drose_37250.
  alpha-D-Glucose <=> alpha-D-Glucose 6-phosphate. ATP + alpha-D-Glucose <=> ADP + alpha-D-Glucose 6-phosphate (R01786, EC 2.7.1.2). Catalysed by glucokinase: Drose_02280, Drose_24175, Drose_29790.
  Galactan => D-Galactose. Galactan + H2O <=> D-Galactose + Galactan (R01105, EC 3.2.1.23). Catalysed by beta-galactosidase: Drose_37250; beta-galactosidase: Drose_14580.
  D-Glucose 1-phosphate <=> UDP-glucose. UTP + D-Glucose 1-phosphate <=> Diphosphate + UDP-glucose (R00289, EC 2.7.7.9). Catalysed by UTP--glucose-1-phosphate uridylyltransferase: Drose_03630.
  D-Glucose 1-phosphate <=> alpha-D-Glucose 6-phosphate (R00959, EC 5.4.2.2). Catalysed by phosphoglucomutase: pgm (Drose_19830).

## Modules complete in this genome
  Galactose degradation, Leloir pathway, galactose => alpha-D-glucose-1P (M00632)
  UDP-Gal biosynthesis, Gal => UDP-Gal (M00554)
